# Lipid metabolism > sphingolipid biosynthesis > serine C-palmitoyltransferase complex > small regulatory subunit ssSPT

Organism: Ananas comosus
Source: MapMan bin assignment (PLAZA 5.0)

Genes assigned to this bin (2):
- Aco010090
- Aco013946

Identifier: 5.4.1.3
Parent bin: Lipid metabolism > sphingolipid biosynthesis > serine C-palmitoyltransferase complex
